Pathway: Homologous recombination - Microbacterium galbinum
KEGG pathway mgab03440
Organism: Microbacterium galbinum (Prokaryotes > Bacteria > Actinomycetota > Microbacterium)
Genes are placed on KEGG's reference pathway by orthology. The organism may not use every step.
Only part of this genome's gene assignments is listed here.
Class: Genetic Information Processing > Replication and repair

Genes
  KV396_13230: polyribonucleotide nucleotidyltransferase [K00962; EC 2.7.7.8]
  ruvC (KV396_14805): (GenBank) crossover junction endodeoxyribonuclease RuvC [K01159; EC 3.1.21.10]
  dnaB (KV396_06295): (GenBank) replicative DNA helicase [K02314; EC 5.6.2.3]
  dnaG (KV396_15860): (GenBank) DNA primase [K02316; EC 2.7.7.101]
  polA (KV396_14505): (GenBank) DNA polymerase I [K02335; EC 2.7.7.7]
  dnaE (KV396_16625): (GenBank) DNA polymerase III subunit alpha [K02337; EC 2.7.7.7]
  dnaN (KV396_06530): (GenBank) DNA polymerase III subunit beta [K02338; EC 2.7.7.7]
  KV396_16040: DNA polymerase III subunit delta [K02340; EC 2.7.7.7]
  KV396_02205: DNA polymerase III subunit delta' [K02341; EC 2.7.7.7]
  KV396_11750: 3'-5' exonuclease [K02342; EC 2.7.7.7]
  ruvA (KV396_14800): Holliday junction branch migration protein RuvA [K03550]
  ruvB (KV396_14795): (GenBank) Holliday junction branch migration DNA helicase RuvB [K03551; EC 5.6.2.4]
  recA (KV396_13325): recombination protein RecA [K03553]
  recO (KV396_15895): DNA repair protein RecO (recombination protein O) [K03584]
  recF (KV396_06545): DNA replication and repair protein RecF [K03629]
  recN (KV396_00585): DNA repair protein RecN (Recombination protein N) [K03631]
  recQ (KV396_08990): (GenBank) DNA helicase RecQ [K03654; EC 5.6.2.4]
  KV396_11280: DEAD/DEAH box helicase [K03654; EC 5.6.2.4]
  KV396_13710: ATP-dependent DNA helicase RecG [K03655; EC 5.6.2.4]
  KV396_10945: UvrD-helicase domain-containing protein [K03657; EC 5.6.2.4]
  KV396_12145: ATP-dependent helicase [K03657; EC 5.6.2.4]
  KV396_12160: ATP-dependent helicase [K03657; EC 5.6.2.4]
  KV396_14620: primosomal protein N' [K04066; EC 5.6.2.4]
